Phosphatidylcholine biosynthesis in Hippocampus comes

Class: Phospholipid metabolism. Proteins placed by automatic annotation (unreviewed entries).

Sub-pathway: phosphatidylcholine from phosphocholine
Step 1 of 2: choline-phosphate cytidylyltransferase (EC 2.7.7.15). Genes: ENSHCOG00000012616.1 (A0A3Q2XZX2), ENSHCOG00000012599.1 (A0A3Q3DEH4), ENSHCOG00000020434.1 (A0A3Q3DNJ5)
  phosphocholine + CTP + H(+) = CDP-choline + diphosphate [RHEA:18997]

Not placed at a step:
Member: phosphatidylethanolamine N-methyltransferase (EC 2.1.1.17); phosphatidyl-N-methylethanolamine N-methyltransferase (EC 2.1.1.71). Genes: PEMT (A0A3Q2ZEQ9)
  a 1,2-diacyl-sn-glycero-3-phosphoethanolamine + S-adenosyl-L-methionine = a 1,2-diacyl-sn-glycero-3-phospho-N-methylethanolamine + S-adenosyl-L-homocysteine + H(+) [RHEA:11164]
  a 1,2-diacyl-sn-glycero-3-phospho-N-methylethanolamine + S-adenosyl-L-methionine = a 1,2-diacyl-sn-glycero-3-phospho-N,N-dimethylethanolamine + S-adenosyl-L-homocysteine + H(+) [RHEA:32735]
  a 1,2-diacyl-sn-glycero-3-phospho-N,N-dimethylethanolamine + S-adenosyl-L-methionine = a 1,2-diacyl-sn-glycero-3-phosphocholine + S-adenosyl-L-homocysteine + H(+) [RHEA:32739]
  1-hexadecanoyl-2-(4Z,7Z,10Z,13Z,16Z,19Z-docosahexaenoyl)-sn-glycero-3-phospho-N,N-dimethylethanolamine + S-adenosyl-L-methionine = 1-hexadecanoyl-2-(4Z,7Z,10Z,13Z,16Z,19Z-docosahexaenoyl)-sn-glycero-3-phosphocholine + S-adenosyl-L-homocysteine + H(+) [RHEA:70771]
  1,2-di-(9Z,12Z,15Z-octadecatrienoyl)-sn-glycero-3-phosphoethanolamine + S-adenosyl-L-methionine = 1,2-di-(9Z,12Z,15Z-octadecatrienoyl)-sn-glycero-3-phospho-N-methylethanolamine + S-adenosyl-L-homocysteine + H(+) [RHEA:70751]
  1,2-di-(9Z,12Z-octadecadienoyl)-sn-glycero-3-phospho-N-methylethanolamine + S-adenosyl-L-methionine = 1,2-di-(9Z,12Z-octadecadienoyl)-sn-glycero-3-phospho-N,N-dimethylethanolamine + S-adenosyl-L-homocysteine + H(+) [RHEA:70743]
  1,2-di-(9Z-octadecenoyl)-sn-glycero-3-phosphoethanolamine + S-adenosyl-L-methionine = 1,2-di-(9Z-octadecenoyl)-sn-glycero-3-phospho-N-methylethanolamine + S-adenosyl-L-homocysteine + H(+) [RHEA:70619]
  1,2-di-(9Z,12Z-octadecadienoyl)-sn-glycero-3-phospho-N,N-dimethylethanolamine + S-adenosyl-L-methionine = 1,2-di-(9Z,12Z-octadecadienoyl)-sn-glycero-3-phosphocholine + S-adenosyl-L-homocysteine + H(+) [RHEA:70747]
  1-hexadecanoyl-2-(4Z,7Z,10Z,13Z,16Z,19Z-docosahexaenoyl)-sn-glycero-3-phospho-N-methylethanolamine + S-adenosyl-L-methionine = 1-hexadecanoyl-2-(4Z,7Z,10Z,13Z,16Z,19Z-docosahexaenoyl)-sn-glycero-3-phospho-N,N-dimethylethanolamine + S-adenosyl-L-homocysteine + H(+) [RHEA:70767]
  1,2-di-(9Z-octadecenoyl)-sn-glycero-3-phospho-N-methylethanolamine + S-adenosyl-L-methionine = 1,2-di-(9Z-octadecenoyl)-sn-glycero-3-phospho-N,N-dimethylethanolamine + S-adenosyl-L-homocysteine + H(+) [RHEA:46112]
  1,2-di-(9Z,12Z,15Z-octadecatrienoyl)-sn-glycero-3-phospho-N-methylethanolamine + S-adenosyl-L-methionine = 1,2-di-(9Z,12Z,15Z-octadecatrienoyl)-sn-glycero-3-phospho-N,N-dimethylethanolamine + S-adenosyl-L-homocysteine + H(+) [RHEA:70755]
  1,2-di-(9Z-octadecenoyl)-sn-glycero-3-phospho-N,N-dimethylethanolamine + S-adenosyl-L-methionine = 1,2-di-(9Z-octadecenoyl)-sn-glycero-3-phosphocholine + S-adenosyl-L-homocysteine + H(+) [RHEA:70623]
  1,2-di-(9Z,12Z,15Z-octadecatrienoyl)-sn-glycero-3-phospho-N,N-dimethylethanolamine + S-adenosyl-L-methionine = 1,2-di-(9Z,12Z,15Z-octadecatrienoyl)-sn-glycero-3-phosphocholine + S-adenosyl-L-homocysteine + H(+) [RHEA:70759]
  1,2-di-(9Z,12Z-octadecadienoyl)-sn-glycero-3-phosphoethanolamine + S-adenosyl-L-methionine = 1,2-di-(9Z,12Z-octadecadienoyl)-sn-glycero-3-phospho-N-methylethanolamine + S-adenosyl-L-homocysteine + H(+) [RHEA:70739]
  1-hexadecanoyl-2-(4Z,7Z,10Z,13Z,16Z,19Z-docosahexaenoyl)-sn-glycero-3-phosphoethanolamine + S-adenosyl-L-methionine = 1-hexadecanoyl-2-(4Z,7Z,10Z,13Z,16Z,19Z-docosahexaenoyl)-sn-glycero-3-phospho-N-methylethanolamine + S-adenosyl-L-homocysteine + H(+) [RHEA:70763]
